A KEGG organism pathway
Organism: Brachyspira hampsonii (Prokaryotes > Bacteria > Spirochaetota > Brachyspira)
Projected from a reference pathway through KEGG orthologs, so not all of it need apply to this organism.

[Reaction sequence 1 (genes listed for only part of it)]
(1) D-Glyceraldehyde 3-phosphate + Pyruvate <=> 1-Deoxy-D-xylulose 5-phosphate. Pyruvate + D-Glyceraldehyde 3-phosphate <=> 1-Deoxy-D-xylulose 5-phosphate + CO2 (R05636, EC 2.2.1.7). Catalysed by 1-deoxy-D-xylulose-5-phosphate synthase: BHAMNSH16_12120.
(2) 1-Deoxy-D-xylulose 5-phosphate => 2-C-Methyl-D-erythritol 4-phosphate. 2-C-Methyl-D-erythritol 4-phosphate + NADP+ <=> 1-Deoxy-D-xylulose 5-phosphate + NADPH + H+ (R05688, EC 1.1.1.267). Catalysed by 1-deoxy-D-xylulose-5-phosphate reductoisomerase: BHAMNSH16_00210.
(3) 2-C-Methyl-D-erythritol 4-phosphate => 4-(Cytidine 5'-diphospho)-2-C-methyl-D-erythritol. 2-C-Methyl-D-erythritol 4-phosphate + CTP <=> 4-(Cytidine 5'-diphospho)-2-C-methyl-D-erythritol + Diphosphate (R05633, EC 2.7.7.60). Catalysed by 2-C-methyl-D-erythritol 4-phosphate cytidylyltransferase: BHAMNSH16_06020.
(4) 4-(Cytidine 5'-diphospho)-2-C-methyl-D-erythritol => 2-Phospho-4-(cytidine 5'-diphospho)-2-C-methyl-D-erythritol. 4-(Cytidine 5'-diphospho)-2-C-methyl-D-erythritol + ATP <=> 2-Phospho-4-(cytidine 5'-diphospho)-2-C-methyl-D-erythritol + ADP (R05634, EC 2.7.1.148). Catalysed by 4-diphosphocytidyl-2-C-methyl-D-erythritol kinase: BHAMNSH16_05225.
(5) 2-Phospho-4-(cytidine 5'-diphospho)-2-C-methyl-D-erythritol => 2-C-Methyl-D-erythritol 2,4-cyclodiphosphate. 2-Phospho-4-(cytidine 5'-diphospho)-2-C-methyl-D-erythritol <=> 2-C-Methyl-D-erythritol 2,4-cyclodiphosphate + CMP (R05637, EC 4.6.1.12). Catalysed by 2-C-methyl-D-erythritol 2,4-cyclodiphosphate synthase: BHAMNSH16_10010.
(6) 2-C-Methyl-D-erythritol 2,4-cyclodiphosphate => 1-Hydroxy-2-methyl-2-butenyl 4-diphosphate. 2-C-Methyl-D-erythritol 2,4-cyclodiphosphate + 2 Reduced ferredoxin <=> 1-Hydroxy-2-methyl-2-butenyl 4-diphosphate + H2O + 2 Oxidized ferredoxin (R08689, EC 1.17.7.1). Catalysed by (E)-4-hydroxy-3-methylbut-2-enyl-diphosphate synthase: BHAMNSH16_03845. Alternatively: 1-Hydroxy-2-methyl-2-butenyl 4-diphosphate + H2O + Oxidized flavodoxin <=> 2-C-Methyl-D-erythritol 2,4-cyclodiphosphate + Reduced flavodoxin (R10859, EC 1.17.7.3). Catalysed by (E)-4-hydroxy-3-methylbut-2-enyl-diphosphate synthase: BHAMNSH16_03845.
(7) 1-Hydroxy-2-methyl-2-butenyl 4-diphosphate => Isopentenyl diphosphate. Reaction R05884. No gene is listed for this step.
(8) Isopentenyl diphosphate <=> Dimethylallyl diphosphate. Reaction R01123. No gene is listed for this step.

[Reaction sequence 2]
(1) Dimethylallyl diphosphate + Isopentenyl diphosphate => Geranyl diphosphate. Dimethylallyl diphosphate + Isopentenyl diphosphate <=> Diphosphate + Geranyl diphosphate (R01658, EC 2.5.1.1). Catalysed by geranylgeranyl diphosphate synthase, type II: BHAMNSH16_11155.
(2) Geranyl diphosphate + Isopentenyl diphosphate => trans,trans-Farnesyl diphosphate. Geranyl diphosphate + Isopentenyl diphosphate <=> Diphosphate + trans,trans-Farnesyl diphosphate (R02003, EC 2.5.1.10). Catalysed by geranylgeranyl diphosphate synthase, type II: BHAMNSH16_11155.
(3) trans,trans-Farnesyl diphosphate + Isopentenyl diphosphate => Geranylgeranyl diphosphate. trans,trans-Farnesyl diphosphate + Isopentenyl diphosphate <=> Diphosphate + Geranylgeranyl diphosphate (R02061, EC 2.5.1.29). Catalysed by geranylgeranyl diphosphate synthase, type II: BHAMNSH16_11155.

[Further reactions]
* Acetyl-CoA <=> Acetoacetyl-CoA. 2 Acetyl-CoA <=> CoA + Acetoacetyl-CoA (R00238, EC 2.3.1.9). Catalysed by acetyl-CoA C-acetyltransferase: BHAMNSH16_06945, BHAMNSH16_12645.
* trans,trans-Farnesyl diphosphate => di-trans,poly-cis-Undecaprenyl diphosphate. trans,trans-Farnesyl diphosphate + 8 Isopentenyl diphosphate <=> di-trans,poly-cis-Undecaprenyl diphosphate + 8 Diphosphate (R06447, EC 2.5.1.31). Catalysed by undecaprenyl diphosphate synthase: BHAMNSH16_01605.

This pathway is Terpenoid backbone biosynthesis - Brachyspira hampsonii.
KEGG pathway bhp00900
Class: Metabolism > Metabolism of terpenoids and polyketides
